AGORA2 Bacillus halotolerans RRC 101: Peptide metabolism
Organism: Bacillus halotolerans RRC 101
19 reactions and 5 genes.

reaction | equation | compartment | EC | gene rule | PMID
AAAOR: alpha-amino acid:NAD+ oxidoreductase (deaminating) | alpha-Amino acid + H2O + NAD+ ⇌ 2-Oxocarboxylate + NADH + Ammonium | cytosol | - | L236_RS0111640 or bcd | -
ALAASP1c: Hydrolysis of L-alanyl-L-aspartate | L-alanyl-L-aspartate + H2O ⇌ L-alanine + L-aspartate | cytosol | 3.4.11.23 | L236_RS0103290 or L236_RS0116085 or L236_RS0111855 | -
ALAGLN1c: Hydrolysis of L-alanyl-L-glutamine | L-alanyl-L-glutamine + H2O ⇌ L-alanine + L-glutamine | cytosol | 3.4.11.23 | L236_RS0103290 or L236_RS0116085 or L236_RS0111855 | -
ALAGLU1c: Hydrolysis of L-alanyl-L-glutamate | L-alanyl-L-glutamate + H2O ⇌ L-alanine + L-glutamate | cytosol | 3.4.11.23 | L236_RS0103290 or L236_RS0116085 or L236_RS0111855 | -
ALAGLY1c: Hydrolysis of L-alanylglycine | L-alanylglycine + H2O ⇌ L-alanine + Glycine | cytosol | 3.4.11.23 | L236_RS0103290 or L236_RS0116085 or L236_RS0111855 | -
ALAHIS1c: Hydrolysis of L-alanyl-L-histidine | L-alanyl-L-histidine + H2O ⇌ L-alanine + L-histidine | cytosol | 3.4.11.23 | L236_RS0103290 or L236_RS0116085 or L236_RS0111855 | -
ALALEU1c: Hydrolysis of L-alanyl-L-leucine | L-alanyl-L-leucine + H2O ⇌ L-alanine + L-leucine | cytosol | 3.4.11.23 | L236_RS0103290 or L236_RS0116085 or L236_RS0111855 | -
ALATHR1c: Hydrolysis of L-alanyl-L-threonine | L-alanyl-L-threonine + H2O ⇌ L-alanine + L-threonine | cytosol | 3.4.11.23 | L236_RS0103290 or L236_RS0116085 or L236_RS0111855 | -
METALA1c: Hydrolysis of L-methionyl-L-alanine | H2O + L-methionyl-L-alanine ⇌ L-alanine + L-methionine | cytosol | 3.4.11.23 | L236_RS0103290 or L236_RS0116085 or L236_RS0111855 | -
GLYMET1c: Hydrolysis of Glycyl-L-methionine | Glycyl-L-methionine + H2O ⇌ Glycine + L-methionine | cytosol | 3.4.11.23 | L236_RS0103290 or L236_RS0116085 or L236_RS0111855 | -
GLYASN1c: Hydrolysis of Glycyl-L-asparagine | Glycyl-L-asparagine + H2O ⇌ L-asparagine + Glycine | cytosol | 3.4.11.23 | L236_RS0103290 or L236_RS0116085 or L236_RS0111855 | -
GLYASP1c: Hydrolysis of Glycyl-L-aspartate | Glycyl-L-aspartate + H2O ⇌ L-aspartate + Glycine | cytosol | 3.4.11.23 | L236_RS0103290 or L236_RS0116085 or L236_RS0111855 | -
GLYGLN1c: Hydrolysis of Glycyl-L-glutamine | Glycyl-L-glutamine + H2O ⇌ L-glutamine + Glycine | cytosol | 3.4.11.23 | L236_RS0103290 or L236_RS0116085 or L236_RS0111855 | -
GLYGLU1c: Hydrolysis of Glycyl-L-glutamate | Glycyl-L-glutamate + H2O ⇌ L-glutamate + Glycine | cytosol | 3.4.11.23 | L236_RS0103290 or L236_RS0116085 or L236_RS0111855 | -
GLYLEUHYDROc: Hydrolysis of Glycylleucine | Glycylleucine + H2O ⇌ Glycine + L-leucine | cytosol | 3.4.11.2 | L236_RS0103290 or L236_RS0116085 or L236_RS0111855 | -
GLYPHEHYc: Hydrolysis of Glycylphenylalanine | Glycylphenylalanine + H2O ⇌ Glycine + L-phenylalanine | cytosol | 3.4.11.2 | L236_RS0103290 or L236_RS0116085 or L236_RS0111855 | -
GLYPROPRO1c: Hydrolysis of Prolylglycine | Glycylproline + H2O ⇌ Glycine + L-proline | cytosol | 3.4.13.18 | L236_RS0103290 or L236_RS0116085 or L236_RS0111855 | -
GLYTYR1c: Hydrolysis of Glycyl-L-tyrosine | Glycyl-L-tyrosine + H2O ⇌ Glycine + L-tyrosine | cytosol | 3.4.11.23 | L236_RS0103290 or L236_RS0116085 or L236_RS0111855 | -
AMPTASEGC: Gly-Cys aminopeptidase | Gly-Cys + H2O → L-cysteine + Glycine | cytosol | - | L236_RS0103290 or L236_RS0116085 or L236_RS0111855 | -

Genes: L236_RS0111640, bcd, L236_RS0103290, L236_RS0116085, L236_RS0111855